Metabolic network rhea_BIFLO of Bifidobacterium longum (strain NCC 2705): one group of reactions.

- N-acetyl-gamma-glutamyl-phosphate reductase: N-acetyl-L-glutamate 5-semialdehyde + NADP(+) + phosphate <=> NADPH + N-acetyl-L-glutamyl 5-phosphate + H(+) [generic compartment 1]. Genes: BL1064
- glutamate-5-semialdehyde dehydrogenase: L-glutamate 5-semialdehyde + NADP(+) + phosphate <=> L-glutamyl 5-phosphate + NADPH + H(+) [generic compartment 1]. Genes: BL1034

Group: Oxidoreductases: acting on the aldehyde or oxo group of donors (EC 1.2)
